# Chromatin organisation > post-translational histone modification > histone lysine methylation > JmjC group histone demethylase activities > histone demethylase (PKDM11)

Organism: Populus trichocarpa
Source: MapMan bin assignment (PLAZA 5.0)

Genes assigned to this bin (1):
- LOC7457758 (arginine-specific demethylase JMJ20)

Identifier: 12.3.3.8.7
Parent bin: Chromatin organisation > post-translational histone modification > histone lysine methylation > JmjC group histone demethylase activities
